Sec pathway in Caldithrix abyssi DSM 13497 LF13

Genome GCF_001886815.1 (Other_Bacteria); 6 of 9 orthologous groups present.

- SecA, Preprotein translocase subunit SecA (COG0653): Cabys_RS20610 (WP_006926757.1, 990 aa)
- SecG, Protein translocase subunit SecG (COG1314): Cabys_RS08625 (WP_006929951.1, 120 aa)
- SecY, Preprotein translocase subunit SecY (COG0201): Cabys_RS04330 (WP_006928932.1, 442 aa)
- Srp, Signal recognition particle GTPase Srp/Ffh (COG0541): Cabys_RS03785 (WP_006928829.1, 441 aa)
- FtsY, Signal recognition particle GTPase FtsY (COG0552): Cabys_RS13645 (WP_006926682.1, 301 aa)
- YidC, Membrane protein insertase Oxa1/YidC/SpoIIIJ (COG0706): Cabys_RS19585 (WP_006927612.1, 605 aa)
Not found in this genome: SecB (COG1952), SecE (COG0690), Oxa1 (COG1422)
